Porphyrin metabolism - Nitrosomonas europaea
KEGG pathway neu00860
Organism: Nitrosomonas europaea (Prokaryotes > Bacteria > Betaproteobacteria > Nitrosomonas)
Genes are placed on KEGG's reference pathway by orthology. The organism may not use every step.
Class: Metabolism > Metabolism of cofactors and vitamins

Heme biosynthesis, plants and bacteria, glutamate => heme (module M00121, complete in this genome):
Step 1: L-Glutamate => L-Glutamyl-tRNA(Glu). tRNA(Glu) + L-Glutamate + ATP <=> L-Glutamyl-tRNA(Glu) + Diphosphate + AMP (R05578, EC 6.1.1.17). Catalysed by glutamyl-tRNA synthetase: gltX (NE1624).
Step 2: L-Glutamyl-tRNA(Glu) => (S)-4-Amino-5-oxopentanoate. L-Glutamyl-tRNA(Glu) + NADPH + H+ <=> (S)-4-Amino-5-oxopentanoate + tRNA(Glu) + NADP+ (R04109, EC 1.2.1.70). Catalysed by glutamyl-tRNA reductase: hemA (NE1914).
Step 3: (S)-4-Amino-5-oxopentanoate => 5-Aminolevulinate. 5-Aminolevulinate <=> (S)-4-Amino-5-oxopentanoate (R02272, EC 5.4.3.8). Catalysed by glutamate-1-semialdehyde 2,1-aminomutase: hemL (NE1423).
Step 4: 5-Aminolevulinate => Porphobilinogen. 2 5-Aminolevulinate <=> Porphobilinogen + 2 H2O (R00036, EC 4.2.1.24). Catalysed by porphobilinogen synthase: NE2457.
Step 5: Porphobilinogen => Hydroxymethylbilane. 4 Porphobilinogen + H2O <=> Hydroxymethylbilane + 4 Ammonia (R00084, EC 2.5.1.61). Catalysed by hydroxymethylbilane synthase: hemC (NE0590).
Step 6: Hydroxymethylbilane => Uroporphyrinogen III. Hydroxymethylbilane <=> Uroporphyrinogen III + H2O (R03165, EC 4.2.1.75). Catalysed by uroporphyrinogen-III synthase: hemD (NE0591).
Step 7: Uroporphyrinogen III => Coproporphyrinogen III. Uroporphyrinogen III <=> Coproporphyrinogen III + 4 CO2 (R03197, EC 4.1.1.37). Catalysed by uroporphyrinogen decarboxylase: NE0445.
Step 8: Coproporphyrinogen III => Protoporphyrinogen IX. Coproporphyrinogen III + Oxygen <=> Protoporphyrinogen IX + 2 CO2 + 2 H2O (R03220, EC 1.3.3.3). Catalysed by coproporphyrinogen III oxidase: hemF (NE1876).
Step 9: Protoporphyrinogen IX => Protoporphyrin. Protoporphyrinogen IX + 3 Acceptor <=> Protoporphyrin + 3 Reduced acceptor (R12605, EC 1.3.99.-). Catalysed by protoporphyrinogen IX oxidase: NE1756.
Step 10: Protoporphyrin => Heme. Protoporphyrin + Fe2+ <=> Heme + 2 H+ (R00310, EC 4.98.1.1). Catalysed by protoporphyrin/coproporphyrin ferrochelatase: hemH (NE1476).

Siroheme biosynthesis, glutamyl-tRNA => siroheme (module M00846, complete in this genome):
Step 1: L-Glutamyl-tRNA(Glu) => (S)-4-Amino-5-oxopentanoate. Reaction R04109 (hemA), as in step 2 of module M00121.
Step 2: (S)-4-Amino-5-oxopentanoate => 5-Aminolevulinate. Reaction R02272 (hemL), as in step 3 of module M00121.
Step 3: 5-Aminolevulinate => Porphobilinogen. Reaction R00036 (NE2457), as in step 4 of module M00121.
Step 4: Porphobilinogen => Hydroxymethylbilane. Reaction R00084 (hemC), as in step 5 of module M00121.
Step 5: Hydroxymethylbilane => Uroporphyrinogen III. Reaction R03165 (hemD), as in step 6 of module M00121.
Step 6: Uroporphyrinogen III => Precorrin 2. 2 S-Adenosyl-L-methionine + Uroporphyrinogen III <=> 2 S-Adenosyl-L-homocysteine + Precorrin 2 (R03194, EC 2.1.1.107). Catalysed by uroporphyrin-III C-methyltransferase / precorrin-2 dehydrogenase / sirohydrochlorin ferrochelatase: cysG (NE0532); uroporphyrin-III C-methyltransferase: NE0592.
Step 7: Precorrin 2 => Sirohydrochlorin. Precorrin 2 + NAD+ <=> Sirohydrochlorin + NADH + H+ (R03947, EC 1.3.1.76). Catalysed by uroporphyrin-III C-methyltransferase / precorrin-2 dehydrogenase / sirohydrochlorin ferrochelatase: cysG.
Step 8: Sirohydrochlorin => Siroheme. Siroheme + 2 H+ <=> Fe2+ + Sirohydrochlorin (R02864, EC 4.99.1.4). Catalysed by uroporphyrin-III C-methyltransferase / precorrin-2 dehydrogenase / sirohydrochlorin ferrochelatase: cysG.

Further reactions:
Hydrogenobyrinate a,c diamide => Cob(II)yrinate a,c diamide. Hydrogenobyrinate a,c diamide + Cobalt ion + ATP + H2O <=> Cob(II)yrinate a,c diamide + Orthophosphate + ADP + H+ (R05227, EC 6.6.1.2). Catalysed by cobaltochelatase CobN: NE0757.
Cob(II)yrinate a,c diamide => Adenosyl cobyrinate a,c diamide. 2 ATP + 2 Cob(II)yrinate a,c diamide + [Reduced NADPH---hemoprotein reductase] <=> 2 Triphosphate + 2 Adenosyl cobyrinate a,c diamide + [Oxidized NADPH---hemoprotein reductase] (R12184, EC 2.5.1.17). Catalysed by cob(I)alamin adenosyltransferase: cobO (NE0634).
Coproporphyrin III => Fe-coproporphyrin III. Fe-coproporphyrin III + 2 H+ <=> Coproporphyrin III + Fe2+ (R11329, EC 4.99.1.9). Catalysed by protoporphyrin/coproporphyrin ferrochelatase: hemH.
Cob(I)yrinate a,c diamide => Adenosyl cobyrinate a,c diamide. Cob(I)yrinate a,c diamide + ATP <=> Adenosyl cobyrinate a,c diamide + Triphosphate (R05220, EC 2.5.1.17). Catalysed by cob(I)alamin adenosyltransferase: cobO.
Uroporphyrinogen I => Coproporphyrinogen I. Uroporphyrinogen I <=> Coproporphyrinogen I + 4 CO2 (R04972, EC 4.1.1.37). Catalysed by uroporphyrinogen decarboxylase: NE0445.
Fe2+ => Fe3+. Oxygen + 4 Fe2+ + 4 H+ <=> 4 Fe3+ + 2 H2O (R00078, EC 1.16.3.1). Catalysed by bacterioferritin: bfr (NE0863).
Heme => Heme O. Heme + H2O + trans,trans-Farnesyl diphosphate <=> Heme O + Diphosphate (R07411, EC 2.5.1.141). Catalysed by heme o synthase: ctaB (NE1010).
Heme O => Heme A. Heme O + H2O + 2 Acceptor <=> Heme A + 2 Reduced acceptor (R07412, EC 1.17.99.9). Catalysed by heme a synthase: NE0431.
Cob(I)alamin => Cobamide coenzyme. ATP + Cob(I)alamin <=> Triphosphate + Cobamide coenzyme (R01492, EC 2.5.1.17). Catalysed by cob(I)alamin adenosyltransferase: cobO.
Cobinamide => Adenosyl cobinamide. ATP + Cobinamide <=> Triphosphate + Adenosyl cobinamide (R07268, EC 2.5.1.17). Catalysed by cob(I)alamin adenosyltransferase: cobO.

Modules complete in this genome:
Heme biosynthesis, plants and bacteria, glutamate => heme (M00121)
Siroheme biosynthesis, glutamyl-tRNA => siroheme (M00846)
